Protein lipoylation via endogenous pathway in Fusarium albosuccineum

Class: Protein modification. Proteins placed by automatic annotation (unreviewed entries).

Sub-pathway: protein N(6)-(lipoyl)lysine from octanoyl-[acyl-carrier-protein]
Step 2 of 2: lipoyl synthase (EC 2.8.1.8). Genes: FALBO_10168 (A0A8H4L7G9)
  [[Fe-S] cluster scaffold protein carrying a second [4Fe-4S](2+) cluster] + N(6)-octanoyl-L-lysyl-[protein] + 2 oxidized [2Fe-2S]-[ferredoxin] + 2 S-adenosyl-L-methionine + 4 H(+) = [[Fe-S] cluster scaffold protein] + N(6)-[(R)-dihydrolipoyl]-L-lysyl-[protein] + 4 Fe(3+) + 2 hydrogen sulfide + 2 5'-deoxyadenosine + 2 L-methionine + 2 reduced [2Fe-2S]-[ferredoxin] [RHEA:16585]
